Trehalose biosynthesis in Rhizobium pisi

Class: Glycan biosynthesis. Proteins placed by automatic annotation (unreviewed entries).

Member: trehalose-phosphatase (EC 3.1.3.12). Genes: FHS26_000666 (A0A3R9CP71)
  alpha,alpha-trehalose 6-phosphate + H2O = alpha,alpha-trehalose + phosphate [RHEA:23420]
Other members. Genes: FHS26_003237 (A0A3R9C3V2)
